Organism: Mus musculus
Source: Rat Genome Database disease ontology annotations
Evidence codes: ISO sequence orthology

Genes annotated directly (1):
- Hexa (hexosaminidase A): ISO from ClinVar PMID:1532289

Disease: Gm2-Gangliosidosis, Variant B1
Identifier: DOID:9006548
Parent terms: is a Tay-Sachs disease
